Gut microbiome atlas model msp_0111: Arginine and proline metabolism
Organism: Faecalimonas umbilicata (metagenomic species pangenome msp_0111)
32 reactions.
The model file names no subsystems; reactions are grouped by the subsystem or pathway that their identifiers have in BiGG, VMH, KEGG or MetaCyc, so a group may be only a fragment of its pathway.

- L-Arginine + H+ → CO2 + Agmatine in the cytosol. L-Arginine carboxy-lyase (EC 4.1.1.19), no gene assigned.
- H2O + Agmatine → Urea + Putrescine in the cytosol. Agmatine amidinohydrolase (EC 3.5.3.11), no gene assigned.
- Acetyl-CoA + Putrescine → CoA + H+ + N-Acetylputrescine in the cytosol. Acetyl-CoA:alkane-alpha,omega-diamine N-acetyltransferase (EC 2.3.1.57), no gene assigned.
- 2-Oxoglutarate + Putrescine ⇌ L-Glutamate + 4-Aminobutanal in the cytosol. putrescine:2-oxoglutarate aminotransferase (EC 2.6.1.29, 2.6.1.82), no gene assigned.
- ATP + L-Glutamate + H+ ⇌ ADP + L-Glutamyl 5-phosphate in the cytosol. ATP:L-glutamate 5-phosphotransferase (EC 2.7.2.11), no gene assigned.
- NADP + Phosphate + L-Glutamate5-semialdehyde ⇌ NADPH + L-Glutamyl 5-phosphate in the cytosol. L-Glutamate-5-semialdehyde:NADP+ 5-oxidoreductase (phosphorylationg) (EC 1.2.1.41), no gene assigned.
- Acetyl-CoA + L-Glutamate → CoA + H+ + N-Acetyl-L-glutamate in the cytosol. Acetyl-CoA:L-glutamate N-acetyltransferase (EC 2.3.1.1), no gene assigned.
- L-Glutamate + N-Acetylornithine ⇌ Ornithine + N-Acetyl-L-glutamate in the cytosol. N2-Acetyl-L-ornithine:L-glutamate N-acetyltransferase (EC 2.3.1.35), no gene assigned.
- Ornithine + H+ → CO2 + Putrescine in the cytosol. L-Ornithine carboxy-lyase (EC 4.1.1.17), no gene assigned.
- Ornithine → NH3 + H+ + L-Proline in the cytosol. L-Ornithine ammonia-lyase(cyclizing) (EC 4.3.1.12), no gene assigned.
- NAD + L-Proline ⇌ NADH + H+ + 1-Pyrroline-5-carboxylate in the cytosol. L-Proline:NAD+ 5-oxidoreductase (EC 1.5.1.2), no gene assigned.
- NADP + L-Proline ⇌ NADPH + H+ + 1-Pyrroline-5-carboxylate in the cytosol. L-Proline:NADP+ 5-oxidoreductase (EC 1.5.1.2), no gene assigned.
- L-Proline ⇌ D-Proline in the cytosol. L-Proline racemase (EC 5.1.1.4), no gene assigned.
- H+ + D-Proline + Dihydrolipoate → 5-Aminopentanoate + Lipoate in the cytosol. 5-Aminopentanoate:lipoate oxidoreductase (cyclizing) (EC 1.4.1.12, 1.21.4.1), no gene assigned.
- Ornithine + Carbamoylphosphate → Phosphate + 2 H+ + Citrulline in the cytosol. Carbamoyl-phosphate:L-ornithine carbamoyltransferase (EC 2.1.3.3), no gene assigned.
- ATP + H+ + N-Acetyl-L-glutamate ⇌ ADP + n-acetylglutamyl-phosphate in the cytosol. ATP:N-acetyl-L-glutamate 5-phosphotransferase (EC 2.7.2.8), no gene assigned.
- NADP + Phosphate + 2-Acetamido-5-oxopentanoate ⇌ NADPH + n-acetylglutamyl-phosphate in the cytosol. N-Acetyl-L-glutamate-5-semialdehyde:NADP+ 5-oxidoreductase (EC 1.2.1.38), no gene assigned.
- 2-Oxoglutarate + N-Acetylornithine ⇌ L-Glutamate + 2-Acetamido-5-oxopentanoate in the cytosol. N2-Acetyl-L-ornithine:2-oxoglutarate aminotransferase (EC 2.6.1.11), no gene assigned.
- H2O + NADP + 4-Aminobutanal → NADPH + 2 H+ + GABA in the cytosol. 4-Aminobutyraldehyde:NAD+ oxidoreductase (EC 1.2.1.3), no gene assigned.
- ATP + L-Histidine + GABA → PPi + AMP + Homocarnosine in the cytosol. L-Histidine:4-aminobutanoate ligase (AMP-forming) (EC 6.3.2.11), no gene assigned.
- H2O + NAD + 4-Aminobutanal → NADH + 2 H+ + GABA in the cytosol. 4-aminobutanal:NAD+ 1-oxidoreductase (EC 1.2.1.19, 1.2.1.3), no gene assigned.
- H2O + Agmatine → NH3 + N-Carbamoylputrescine in the cytosol. Agmatine iminohydrolase (EC 3.5.3.12), no gene assigned.
- H2O + N-Acetylornithine → Acetate + Ornithine in the cytosol. N2-Acetyl-L-ornithine amidohydrolase (EC 3.5.1.14, 3.5.1.16), no gene assigned.
- H2O + Creatinine → Creatine in the cytosol. Creatinine amidohydrolase (EC 3.5.2.10), no gene assigned.
- H2O + 4-Guanidinobutanoate → Urea + GABA in the cytosol. 4-Guanidinobutanoate amidinohydrolase (EC 3.5.3.7), no gene assigned.
- H2O + H+ + Creatinine → NH3 + N-Methylhydantoin in the cytosol. Creatinine iminohydrolase (EC 3.5.4.21), no gene assigned.
- 2 H2O + ATP + N-Methylhydantoin → ADP + Phosphate + 2 H+ + N-Carbamoylsarcosine in the cytosol. N-Methylimidazolidine-2,4-dione amidohydrolase (ATP-hydrolysing) (EC 3.5.2.14), no gene assigned.
- NAD + trans-4-Hydroxy-L-proline ⇌ NADH + H+ + 3-Hydroxy-L-1-pyrroline-5-carboxylate in the cytosol. trans-4-Hydroxy-L-proline:NAD+ 5-oxidoreductase (EC 1.5.1.2, 1.5.1.12), no gene assigned.
- NADP + trans-4-Hydroxy-L-proline ⇌ NADPH + H+ + 3-Hydroxy-L-1-pyrroline-5-carboxylate in the cytosol. trans-4-Hydroxy-L-proline:NADP+ 5-oxidoreductase (EC 1.5.1.2, 1.5.1.12), no gene assigned.
- trans-L-3-Hydroxyproline → H2O + 1-Pyrroline-2-carboxylate in the cytosol. trans-L-3-Hydroxyproline hydro-lyase (EC 4.2.1.77), no gene assigned.
- H2O + NAD + N4-Acetylaminobutanal → NADH + 2 H+ + 4-Acetamidobutanoate in the cytosol. N4-Acetylaminobutanal:NAD+ oxidoreductase (EC 1.2.1.3), no gene assigned.
- H2O + O2 + gamma-L-Glutamylputrescine → NH3 + H2O2 + gamma-glutamyl-gamma-butyraldehyde in the cytosol. rxn05124 (EC 1.4.3.-), no gene assigned.